AGORA2 Cellulomonas timonensis DSM 100699: Starch and sucrose metabolism
Organism: Cellulomonas timonensis DSM 100699
26 reactions and 30 genes.

reaction | equation | compartment | EC | gene rule | PMID
Alpha-Amylase, Extracellular (Glygn2 -> Glygn4) | glycogen, structure 2 (glycogenin-1,6-{7[1,4-Glc], 4[1,4-Glc]}) + 8 H2O → 8 D-glucose + glycogen, structure 4 (glycogenin-1,6-{2[1,4-Glc], [1,4-Glc]}) | extracellular space | - | - | -
Oligo-1, 6-Glucosidase (Glygn4 -> Glygn5), Extracellular | glycogen, structure 4 (glycogenin-1,6-{2[1,4-Glc], [1,4-Glc]}) + H2O → D-glucose + glycogen, structure 5 (glycogenin-2[1,4-Glc]) | extracellular space | - | - | -
Glucoamylase, Extracellular (Glygn5 -> Malt) | glycogen, structure 5 (glycogenin-2[1,4-Glc]) + H2O → Tyr-194 of apo-glycogenin protein (primer for glycogen synthesis) + Maltose | extracellular space | - | - | -
1,4-beta-D-Glucan glucohydrolase | cellobiose + H2O → 2 D-glucose | cytosol | 3.2.1.21 | (BN3788_RS08535 or BN3788_RS13295 or BN3788_RS13850 or BN3788_RS16805 or BN3788_RS13305 or BN3788_RS13195 or BN3788_RS12390 or BN3788_RS09630 or BN3788_RS13290 or BN3788_RS12385 or BN3788_RS06215 or BN3788_RS15560 or BN3788_RS08570) or BN3788_RS06850 | -
cellobiose phosphorylase | cellobiose + phosphate ⇌ D-Glucose 1-phosphate + D-glucose | cytosol | 2.4.1.20 | BN3788_RS07515 or BN3788_RS07485 | -
Glucose-1-phosphate cytidylyltransferase (EC 2.7.7.33) | CTP + D-Glucose 1-phosphate + H+ ⇌ CDPglucose + Diphosphate | cytosol | 2.7.7.33 | BN3788_RS09505 | -
Maltodextrin phosphorylase (maltopentaose) | maltopentaose + phosphate ⇌ D-Glucose 1-phosphate + Maltotetraose | cytosol | 2.4.1.1 | BN3788_RS13730 | -
Maltodextrin phosphorylase (maltohexaose) | Maltohexaose + phosphate ⇌ D-Glucose 1-phosphate + maltopentaose | cytosol | 2.4.1.1 | BN3788_RS13730 | -
Amylomaltase (maltopentaose) | Maltose + maltopentaose → D-glucose + Maltohexaose | cytosol | 2.4.1.25 | BN3788_RS00685 | -
Maltose phosphorylase | Maltose + phosphate ⇌ beta D-Glucose 1-phosphate + D-glucose | cytosol | 2.4.1.8 | BN3788_RS13730 | -
Amylomaltase (maltohexaose) | Maltose + Maltohexaose → D-glucose + maltoheptaose | cytosol | 2.4.1.25 | BN3788_RS00685 | -
Maltodextrin glucosidase (maltohexaose) | H2O + Maltohexaose → D-glucose + maltopentaose | cytosol | 3.2.1.1 | BN3788_RS14785 or BN3788_RS03665 or BN3788_RS07490 or BN3788_RS07930 or BN3788_RS03400 | -
Maltodextrin glucosidase (maltopentaose) | H2O + maltopentaose → D-glucose + Maltotetraose | cytosol | 3.2.1.1 | BN3788_RS07490 or BN3788_RS03665 or BN3788_RS07930 or BN3788_RS03400 or BN3788_RS14785 | -
Amylomaltase (maltotetraose) | Maltose + Maltotetraose → D-glucose + maltopentaose | cytosol | 2.4.1.25 | BN3788_RS00685 | -
maltodextrin phosphorylase | Maltotetraose + phosphate → D-Glucose 1-phosphate + maltotriose | cytosol | - | BN3788_RS13730 | -
Amylomaltase (maltotriose) | Maltose + maltotriose → D-glucose + Maltotetraose | cytosol | 2.4.1.25 | BN3788_RS00685 | -
Maltodextrin Glucosidase (Maltotriose) | H2O + maltotriose → D-glucose + Maltose | cytosol | 3.2.1.20 | BN3788_RS14785 or BN3788_RS03400 or BN3788_RS07490 or BN3788_RS03665 or BN3788_RS07930 | -
Alpha-Glucosidase | H2O + Maltose → 2 D-glucose | cytosol | 3.2.1.20 | BN3788_RS14760 or (BN3788_RS14785 or BN3788_RS03400 or BN3788_RS03665 or BN3788_RS07490 or BN3788_RS07930) | -
maltose O-acetyltransferase | Acetyl-CoA + Maltose ⇌ Acetyl-maltose + CoA | cytosol | 2.3.1.79 | BN3788_RS09085 | -
maltose trehalose isomerase | Trehalose ⇌ Maltose | cytosol | 5.4.99.16 | BN3788_RS13720 or BN3788_RS05770 | -
beta-fructofuranosidase | H2O + Sucrose 6-phosphate → D-Fructose + D-Glucose 6-phosphate | cytosol | 3.2.1.26 | - | -
alpha,alpha-trehalose-phosphate synthase (UDP-forming) | D-Glucose 6-phosphate + UDPglucose → H+ + alpha,alpha-Trehalose 6-phosphate + UDP | cytosol | 2.4.1.15 | BN3788_RS10525 | -
trehalose-phosphatase | H2O + alpha,alpha-Trehalose 6-phosphate → phosphate + Trehalose | cytosol | 3.1.3.12 | BN3788_RS10530 | -
Alpha, Alpha-Trehalase | H2O + Trehalose → 2 D-glucose | cytosol | 3.2.1.28 | - | -
glycogen phosphorylase | Glycogen + phosphate → D-Glucose 1-phosphate | cytosol | - | BN3788_RS13730 | -
maltose-6-phosphate hydrolase | H2O + Maltose 6-phosphate → D-Glucose 6-phosphate + D-glucose | cytosol | 3.2.1.122 | - | -